MapMan bin: RNA biosynthesis > RNA polymerase II-dependent transcription > transcription co-activation > MEDIATOR complex > regulatory kinase module
Species: Salvia bowleyana
Database: MapMan bin assignment (PLAZA 5.0)
Identifier: 15.3.4.4.4
Parent bin: RNA biosynthesis > RNA polymerase II-dependent transcription > transcription co-activation > MEDIATOR complex
Child terms with annotated genes: RNA biosynthesis > RNA polymerase II-dependent transcription > transcription co-activation > MEDIATOR complex > regulatory kinase module > component MED12 (1); RNA biosynthesis > RNA polymerase II-dependent transcription > transcription co-activation > MEDIATOR complex > regulatory kinase module > component MED13 (2); RNA biosynthesis > RNA polymerase II-dependent transcription > transcription co-activation > MEDIATOR complex > regulatory kinase module > component CycC (1)

RNA biosynthesis > RNA polymerase II-dependent transcription > transcription co-activation > MEDIATOR complex > regulatory kinase module > component MED12 (1):
SalBow3G0963

RNA biosynthesis > RNA polymerase II-dependent transcription > transcription co-activation > MEDIATOR complex > regulatory kinase module > component MED13 (2):
SalBow6G5302 SalBow6G3750

RNA biosynthesis > RNA polymerase II-dependent transcription > transcription co-activation > MEDIATOR complex > regulatory kinase module > component CycC (1):
SalBow6G5468
